Pathway: Carbapenem biosynthesis - Acetobacterium woodii
KEGG pathway awo00332
Organism: Acetobacterium woodii (Prokaryotes > Bacteria > Clostridia > Acetobacterium)
The steps and any description are KEGG's general ones. This genome's genes are matched to them by orthology.
Class: Metabolism > Biosynthesis of other secondary metabolites

Carbapenems are broad-spectrum beta-lactam antibiotics, which are often considered as the antibiotics of last resort. A naturally occurring carbapenem, thienamycin, was first discovered in Streptomyces cattleya. This diagram shows how a simple carbapenem, carbapenem-3-carboxylate, is synthesized from malonyl-CoA and pyrroline-5-carboxylate. For structurally complex carbapenems, such as thienamycin, olivanic acid, epi-thienamycin and carbapenems of the OA-6129 group, uncertainty remains about the mechanism and timing for the inversion of the C-5 carbapenam bridgehead, the desaturation of the C-2/C-3 bond and the attachment of the C-2 and C-6 side chains.

Reactions
L-Glutamate => L-Glutamyl 5-phosphate. ATP + L-Glutamate <=> ADP + L-Glutamyl 5-phosphate (R00239, EC 2.7.2.11). Catalysed by glutamate 5-kinase: proB (Awo_c19670).
L-Glutamyl 5-phosphate => L-Glutamate 5-semialdehyde. L-Glutamate 5-semialdehyde + Orthophosphate + NADP+ <=> L-Glutamyl 5-phosphate + NADPH + H+ (R03313, EC 1.2.1.41). Catalysed by glutamate-5-semialdehyde dehydrogenase: proA (Awo_c26680).
